CDP-diacylglycerol biosynthesis in Lipomyces starkeyi NRRL Y-11557

Class: Phospholipid metabolism. Proteins placed by automatic annotation (unreviewed entries).

Sub-pathway: CDP-diacylglycerol from sn-glycerol 3-phosphate
Step 3 of 3: phosphatidate cytidylyltransferase (EC 2.7.7.41). Genes: LIPSTDRAFT_6715 (A0A1E3PVR6), LIPSTDRAFT_197045 (A0A1E3PWN3)
  a 1,2-diacyl-sn-glycero-3-phosphate + CTP + H(+) = a CDP-1,2-diacyl-sn-glycerol + diphosphate [RHEA:16229]

Not placed at a step:
Other members. Genes: LIPSTDRAFT_6045 (A0A1E3PZ18)
